A KEGG organism pathway
Organism: Onychostoma macrolepis (Eukaryotes > Animals > Fishes > Cypriniformes)
The steps and any description are KEGG's general ones. This genome's genes are matched to them by orthology.

[Reaction sequence 1 (genes listed for only part of it)]
(1) D-Glucose 1-phosphate => UDP-glucose. UTP + D-Glucose 1-phosphate <=> Diphosphate + UDP-glucose (R00289, EC 2.7.7.9). Catalysed by UTP--glucose-1-phosphate uridylyltransferase: ugp2b (131522770), ugp2a (131540383).
(2) UDP-glucose => UDP-glucuronate. UDP-glucose + H2O + 2 NAD+ <=> UDP-glucuronate + 2 NADH + 2 H+ (R00286, EC 1.1.1.22). Catalysed by UDPglucose 6-dehydrogenase: ugdh (131536543).
(3) UDP-glucuronate <=> beta-D-Glucuronoside. UDP-glucuronate + ROH <=> UDP + beta-D-Glucuronoside (R01383, EC 2.4.1.17). Catalysed by glucuronosyltransferase: 131540589, 131540591, 131541076, 131541436, ugt5d1 (131548408), ugt5f1 (131524118), ugt5g2 (131548805), 131548924, 131548927, 131548929, 131532995, ugt5a2 (131534667), ugt5a1 (131534668), ugt5a5 (131534669), 131535841, 131535864, 131535873, ugt5g1 (131544101), ugt5e1 (131545221), 131546878, 131546880, 131546904, 131546905, 131540390.
(4) beta-D-Glucuronoside => D-Glucuronate. H2O + beta-D-Glucuronoside <=> D-Glucuronate + Alcohol (R01478, EC 3.2.1.31). Catalysed by beta-glucuronidase: gusb (131541325); klotho: kl (131548472).
(5) D-Glucuronate <=> L-Gulonate. L-Gulonate + NADP+ <=> D-Glucuronate + NADPH + H+ (R01481, EC 1.1.1.2). Catalysed by alcohol dehydrogenase (NADP+): akr1a1a (131541579), akr1a1b (131542358).
(6) L-Gulonate <=> L-Gulono-1,4-lactone. L-Gulono-1,4-lactone + H2O <=> L-Gulonate (R02933, EC 3.1.1.17). Catalysed by gluconolactonase: rgn (131542425).
(7) L-Gulono-1,4-lactone => Ascorbate. Reaction R03184 then R00647 or R10053. No gene is listed for this step.

[Reaction sequence 2 (genes listed for only part of it)]
(1) myo-Inositol => D-Glucuronate. myo-Inositol + Oxygen <=> D-Glucuronate + H2O (R01184, EC 1.13.99.1). Catalysed by inositol oxygenase: miox (131524756).
(2) D-Glucuronate <=> D-Glucuronate 1-phosphate. ATP + D-Glucuronate <=> ADP + D-Glucuronate 1-phosphate (R01476, EC 2.7.1.43). Catalysed by glucuronokinase: gkup (131554341).
(3) D-Glucuronate 1-phosphate => UDP-glucuronate. Reaction R01381. No gene is listed for this step.

[Further reactions]
  UDP-glucuronate => D-Glucuronate. UDP-glucuronate + H2O <=> UDP + D-Glucuronate (R08615, EC 2.4.1.17). Catalysed by glucuronosyltransferase: 131540589, 131540591, 131541076, 131541436, ugt5d1, ugt5f1, ugt5g2, 131548924, 131548927, 131548929, 131532995, ugt5a2, ugt5a1, ugt5a5, 131535841, 131535864, 131535873, ugt5g1, ugt5e1, 131546878, 131546880, 131546904, 131546905, 131540390.
  D-Glucuronolactone <=> D-Glucarate. D-Glucuronolactone + NAD+ + 2 H2O <=> D-Glucarate + NADH + H+ (R02957, EC 1.2.1.3). Catalysed by aldehyde dehydrogenase (NAD+): 131541617, aldh3a2a (131520501), aldh3a1 (131520502), aldh16a1 (131537282), aldh3a2b (131528443); aldehyde dehydrogenase family 9 member A1: aldh9a1b (131526279), aldh9a1a.1 (131545954); aldehyde dehydrogenase family 7 member A1: aldh7a1 (131547733).
  2,5-Dioxopentanoate <=> 2-Oxoglutarate. 2,5-Dioxopentanoate + NADP+ + H2O <=> 2-Oxoglutarate + NADPH + H+ (R00264, EC 1.2.1.3). Catalysed by aldehyde dehydrogenase (NAD+): 131541617, aldh3a2a, aldh3a1, aldh16a1, aldh3a2b.

[Compounds on the reference map, across all species]
Pyruvate; 2-Oxoglutarate; UDP-glucose; Ascorbate; GDP-mannose; myo-Inositol; UDP-glucuronate; D-Glucuronate; D-Arabinose; D-Xylulose 5-phosphate; L-Arabinose; D-Galacturonate; 2,5-Dioxopentanoate; L-Arabinonate; D-Tagaturonate; UDP-D-galacturonate; 3-Dehydro-L-gulonate; D-Arabinono-1,4-lactone; 5-Dehydro-4-deoxy-D-glucarate; 2-Dehydro-3-deoxy-L-arabinonate; L-Gulonate; D-Glucarate; D-Arabinonate; D-Galactarate; L-Gulono-1,4-lactone; Monodehydroascorbate; L-Ribulose 5-phosphate; L-Arabinono-1,4-lactone; L-Galactono-1,4-lactone; 2-Hydroxy-3-oxopropanoate; Threonate; L-Galactose; GDP-L-galactose; D-Glucuronolactone; beta-D-Glucuronoside; 3-Dehydro-L-threonate; L-xylo-Hexulonolactone; L-Xylulose 5-phosphate; 2-Dehydro-3-deoxy-D-xylonate; 2-Dehydro-3-deoxy-D-glucarate; 1-Phospho-alpha-D-galacturonate; (4R,5S)-4,5,6-Trihydroxy-2,3-dioxohexanoate; D-Glucuronate 1-phosphate; L-Xylonate; L-Lyxonate; Dehydroascorbate; Dehydro-D-arabinono-1,4-lactone; 3-Dehydro-L-gulonate 6-phosphate; L-Gulose; L-Gulose 1-phosphate; GDP-L-gulose; beta-L-Galactose 1-phosphate; L-Galactonate; L-Ascorbate 6-phosphate; D-Galactaro-1,5-lactone; D-Galactaro-1,4-lactone; L-Galactono-1,5-lactone

The pathway described above: Ascorbate and aldarate metabolism - Onychostoma macrolepis
KEGG pathway omc00053
Class: Metabolism > Carbohydrate metabolism

[Related pathways]
  Citrate cycle (TCA cycle); Pentose and glucuronate interconversions; Fructose and mannose metabolism; Amino sugar and nucleotide sugar metabolism; Glyoxylate and dicarboxylate metabolism
